Clusters of the STRING functional association network
Organism: Phoenix dactylifera

Mixed, incl. Plant calmodulin-binding domain, and Circadian rhythm: LOC103696205, LOC103702180, LOC103709697, LOC103717084, LOC103696204, LOC103709268
Mixed, incl. Sugar (and other) transporter, and Ion channel regulatory protein UNC-93: LOC103697307, LOC103698810, LOC103699607, LOC103702352, LOC103702405, LOC103702784, LOC103703533, LOC103703859, LOC103703853, LOC103705953, LOC103706060, LOC103706350, LOC103708698, LOC103710654, LOC103711103, LOC103712255, LOC103712091, LOC103712737, LOC103713029, LOC103713558, LOC103714293, LOC103715811, LOC103716723, LOC103716931, LOC103717464, LOC103717717, LOC103718103, LOC103719073, LOC103718900, LOC103719214, LOC103719479, LOC103722286, LOC103701385, LOC103712261, LOC103712253, LOC103712425, LOC103712341, LOC103714508, LOC103723577, LOC103695484, LOC113462320, LOC103706201, LOC103704551, LOC103708681, LOC103707906, LOC103720238, LOC103717379, LOC103721354
Mixed, incl. Sugar (and other) transporter, and Ion channel regulatory protein UNC-93: LOC103697307, LOC103698810, LOC103699607, LOC103702405, LOC103702784, LOC103703533, LOC103705953, LOC103706060, LOC103708698, LOC103711103, LOC103712255, LOC103712091, LOC103712737, LOC103713029, LOC103713558, LOC103714293, LOC103715811, LOC103717464, LOC103717717, LOC103718103, LOC103718900, LOC103719479, LOC103722286, LOC103701385, LOC103712261, LOC103712253, LOC103714508, LOC103723577, LOC103695484, LOC113462320, LOC103704551, LOC103708681, LOC103707906, LOC103720238, LOC103721354
Mixed, incl. Ion channel regulatory protein UNC-93, and Nicotinate transport: LOC103697307, LOC103699607, LOC103702784, LOC103703533, LOC103705953, LOC103706060, LOC103714293, LOC103715811, LOC103719479, LOC103712261, LOC103712253, LOC113462320, LOC103708681, LOC103721354
Ion channel regulatory protein UNC-93, and Nicotinate transport: LOC103697307, LOC103699607, LOC103702784, LOC103703533, LOC103705953, LOC103719479
Mostly uncharacterized, incl. CLASP N terminal, and Regulation of cell projection organization: LOC103698810, LOC103702405, LOC103708698, LOC103712255, LOC103712091, LOC103713029, LOC103717464, LOC103717717, LOC103718900, LOC103701385, LOC103714508, LOC103723577, LOC103695484
Mixed, incl. TGS domain, and RNA polymerase II CTD heptapeptide repeat kinase activity: LOC103698810, LOC103702405, LOC103712255, LOC103713029, LOC103717717, LOC103714508, LOC103723577, LOC103695484
Molybdate ion transport, and Mucilage biosynthetic process: LOC103716723, LOC103716931, LOC103719073, LOC103712341, LOC103717379
Mixed, incl. SBP domain, and Leaf vascular tissue pattern formation: LOC103697043, LOC103698272, LOC103700127, LOC103701636, LOC103704513, LOC103707860, LOC103708517, LOC103710695, LOC103712219, LOC103715715, LOC103715860, LOC103716659, LOC103719805, LOC103721630, LOC103723401, LOC103710059, LOC103722054, LOC103700970
Mostly uncharacterized, incl. GGL domain, and SBP domain: LOC103698272, LOC103700127, LOC103701636, LOC103704513, LOC103707860, LOC103710695, LOC103712219, LOC103716659, LOC103721630, LOC103723401, LOC103710059, LOC103700970
Mixed, incl. RNA polymerase II CTD heptapeptide repeat kinase activity, and Homeobox: LOC103698272, LOC103700127, LOC103701636, LOC103712219, LOC103716659, LOC103700970
SBP domain, and Leaf vascular tissue pattern formation: LOC103697043, LOC103708517, LOC103715860, LOC103719805, LOC103722054
Phosphate ion homeostasis, and Myelodysplasia-myeloid leukemia factor 1-interacting protein: LOC103704047, LOC103708269, LOC103713608, LOC103705132, LOC103712250
Mixed, incl. Domain of unknown function (DUF3444), and DnaJ C terminal domain: LOC103702612, LOC103722277, LOC103723025, LOC103700887, LOC103715714
Mixed, incl. Gamma-tubulin complex, and Pentacotripeptide-repeat region of PRORP: LOC103695493, LOC103696335, LOC103697585, LOC103697883, LOC103698560, LOC103700605, LOC103701176, LOC103702527, LOC103705591, LOC103708626, LOC103709032, LOC103709108, LOC103710415, LOC103710896, LOC103711184, LOC103711564, LOC103712243, LOC103714206, LOC103714917, LOC103714846, LOC103715087, LOC103715273, LOC103716082, LOC103716179, LOC103716460, LOC103717141, LOC103717565, LOC103717605, LOC103717772, LOC103717904, LOC103718124, LOC103718684, LOC103718628, LOC103719072, LOC103721170, LOC103722322, LOC103722720, LOC103722929, LOC103723206, LOC103723286, LOC103724022, LOC103696444, LOC103705072, LOC108511391, LOC103715784, LOC103716464, LOC103721419, LOC103723880, LOC103697962, LOC103698576, LOC103701157, LOC103704120, LOC103706312, LOC103707179, LOC103715110, LOC103722329
Mixed, incl. Gamma-tubulin complex, and Pentacotripeptide-repeat region of PRORP: LOC103695493, LOC103696335, LOC103697585, LOC103698560, LOC103700605, LOC103702527, LOC103705591, LOC103708626, LOC103709032, LOC103709108, LOC103710415, LOC103710896, LOC103711184, LOC103711564, LOC103712243, LOC103714206, LOC103714917, LOC103714846, LOC103715087, LOC103715273, LOC103716082, LOC103716179, LOC103716460, LOC103717565, LOC103717605, LOC103717772, LOC103718124, LOC103718684, LOC103718628, LOC103722322, LOC103722720, LOC103722929, LOC103723206, LOC103723286, LOC103724022, LOC108511391, LOC103715784, LOC103716464, LOC103721419, LOC103697962, LOC103698576, LOC103701157, LOC103704120, LOC103706312, LOC103707179, LOC103715110, LOC103722329
Mixed, incl. Gamma-tubulin complex, and Pentacotripeptide-repeat region of PRORP: LOC103695493, LOC103696335, LOC103697585, LOC103698560, LOC103700605, LOC103705591, LOC103708626, LOC103709032, LOC103710415, LOC103710896, LOC103711184, LOC103711564, LOC103712243, LOC103714206, LOC103714846, LOC103715087, LOC103715273, LOC103716082, LOC103716179, LOC103716460, LOC103717565, LOC103717605, LOC103717772, LOC103718124, LOC103718684, LOC103718628, LOC103722322, LOC103722720, LOC103722929, LOC103723206, LOC103723286, LOC103724022, LOC108511391, LOC103715784, LOC103716464, LOC103721419, LOC103697962, LOC103698576, LOC103704120, LOC103706312, LOC103715110, LOC103722329
Mixed, incl. Gamma-tubulin complex, and Pentacotripeptide-repeat region of PRORP: LOC103695493, LOC103696335, LOC103697585, LOC103700605, LOC103705591, LOC103708626, LOC103709032, LOC103710415, LOC103710896, LOC103711184, LOC103711564, LOC103712243, LOC103714206, LOC103715087, LOC103715273, LOC103716082, LOC103716179, LOC103716460, LOC103717605, LOC103717772, LOC103718684, LOC103718628, LOC103722322, LOC103722720, LOC103722929, LOC103723206, LOC103723286, LOC103724022, LOC108511391, LOC103715784, LOC103716464, LOC103721419, LOC103697962, LOC103698576, LOC103704120, LOC103715110, LOC103722329
Gamma-tubulin complex, and Pentacotripeptide-repeat region of PRORP: LOC103695493, LOC103697585, LOC103700605, LOC103705591, LOC103708626, LOC103709032, LOC103710415, LOC103710896, LOC103711184, LOC103711564, LOC103714206, LOC103715087, LOC103715273, LOC103716082, LOC103716179, LOC103717772, LOC103718684, LOC103718628, LOC103722720, LOC103723206, LOC103723286, LOC108511391, LOC103721419, LOC103697962, LOC103698576, LOC103704120, LOC103715110, LOC103722329
Mixed, incl. Gamma-tubulin complex, and Gamma-tubulin complex binding: LOC103695493, LOC103697585, LOC103700605, LOC103705591, LOC103708626, LOC103710415, LOC103710896, LOC103711184, LOC103711564, LOC103715273, LOC103716082, LOC103717772, LOC103718684, LOC103718628, LOC103722720, LOC103723206, LOC103723286, LOC103721419, LOC103697962, LOC103704120, LOC103715110, LOC103722329
Gamma-tubulin complex, and Gamma-tubulin complex binding: LOC103697585, LOC103700605, LOC103708626, LOC103710415, LOC103710896, LOC103711564, LOC103715273, LOC103716082, LOC103717772, LOC103718628, LOC103723206, LOC103721419, LOC103697962, LOC103704120, LOC103715110, LOC103722329
Gamma-tubulin complex: LOC103697585, LOC103700605, LOC103708626, LOC103710415, LOC103711564, LOC103718628, LOC103723206, LOC103697962, LOC103704120, LOC103715110, LOC103722329
Gamma-tubulin complex: LOC103708626, LOC103710415, LOC103711564, LOC103718628, LOC103723206
Gamma-tubulin complex: LOC103697585, LOC103700605, LOC103697962, LOC103715110, LOC103722329
Mitochondrial mRNA processing, and Pentacotripeptide-repeat region of PRORP: LOC103712243, LOC103716460, LOC103722322, LOC103715784, LOC103716464
Mitochondrial mRNA processing, and Pentatricopeptide repeat domain: LOC103702527, LOC103709108, LOC103714917, LOC103701157, LOC103707179
Pentatricopeptide repeat domain: LOC103717141, LOC103717904, LOC103719072, LOC103721170, LOC103696444, LOC103705072
Mixed, incl. Chloroplast RNA modification, and Positive regulation of translation: LOC103697231, LOC103715261, LOC103712322, LOC103724305, LOC103704295
Pentacotripeptide-repeat region of PRORP, and Pentatricopeptide repeat domain: LOC103698542, LOC103702386, LOC103716814, LOC103717119, LOC103702333
Mixed, incl. Mitochondrial mRNA modification, and Pentacotripeptide-repeat region of PRORP: LOC103697574, LOC103697691, LOC103698103, LOC103704406, LOC103712911, LOC103718091
Pentatricopeptide repeat domain, and PPR repeat family: LOC103706188, LOC103718017, LOC103719192, LOC103723814, LOC103696110, LOC103718580, LOC113463324
Cytoprotection by HMOX1, and Pentacotripeptide-repeat region of PRORP: LOC103700962, LOC103702684, LOC103702681, LOC103707767, LOC103708823
PPR repeat, and DYW family of nucleic acid deaminases: LOC103701858, LOC103718824, LOC103721184, LOC103724073, LOC108511044, LOC103723676, LOC103719495
Mixed, incl. Golgi transport complex, and PPR repeat: LOC103698017, LOC103701374, LOC103711876, LOC103713879, LOC103717190, LOC103718634, LOC103713419, LOC103717520, LOC108510671, LOC103703644, LOC103715952, LOC103716700, LOC113463493
PPR repeat, and PPR repeat family: LOC103701374, LOC103711876, LOC103713879, LOC103717190, LOC103718634, LOC103717520, LOC103703644, LOC103716700
Mixed, incl. Plastid translation, and Ribosomal L18 of archaea, bacteria, mitoch. and chloroplast: LOC103696528, LOC103696603, LOC103701530, LOC103702947, LOC103704443, LOC103704562, LOC103704682, LOC103704609, LOC103704673, LOC103707470, LOC103710792, LOC103713823, LOC103714630, LOC103715948, LOC103718565, LOC103721787, LOC103722638, LOC103698950, LOC103707571, LOC103714032, LOC103699240, LOC103717152, LOC103719132, LOC103720303
Mixed, incl. Ribosomal L18 of archaea, bacteria, mitoch. and chloroplast, and RNA stabilization: LOC103696528, LOC103701530, LOC103702947, LOC103704562, LOC103704682, LOC103704609, LOC103704673, LOC103707470, LOC103713823, LOC103718565, LOC103721787, LOC103722638, LOC103707571, LOC103699240, LOC103717152, LOC103719132
Mixed, incl. Ribosomal L18 of archaea, bacteria, mitoch. and chloroplast, and Chloroplast rRNA processing: LOC103696528, LOC103701530, LOC103702947, LOC103704682, LOC103704609, LOC103704673, LOC103713823, LOC103718565, LOC103721787, LOC103717152, LOC103719132
Chloroplast rRNA processing, and mRNA stabilization: LOC103696528, LOC103701530, LOC103702947, LOC103704682, LOC103717152
Mixed, incl. In Spt5p, this domain may confer affinity for Spt4p. It possesses a RNP-like fold., and Small MutS-related domain: LOC103704562, LOC103707470, LOC103722638, LOC103707571, LOC103699240
